SRR22360831_bin.6 (ParkinsonLab/Chicken_microbiome): L-lysine biosynthesis VI
Organism: Candidatus Gallimonas intestinigallinarum
8 reactions and 5 genes.

1. ATP:L-aspartate 4-phosphotransferase, EC 2.7.2.4
   ATP + L-Aspartate <-> ADP + 4-Phospho-L-aspartate  (cytosol)
   KEGG R00480; MetaNetX MNXR96085

2. L-Aspartate-4-semialdehyde:NADP+ oxidoreductase (phosphorylating), EC 1.2.1.11
   Phosphate + NADP + L-Aspartate4-semialdehyde <-> H+ + NADPH + 4-Phospho-L-aspartate  (cytosol)
   Genes: k141_66526_3381_2371
   KEGG R02291; MetaNetX MNXR96039

3. L-Aspartate-4-semialdehyde hydro-lyase (adding pyruvate and cyclizing), EC 4.3.3.7, 4.2.1.52
   Pyruvate + L-Aspartate4-semialdehyde -> H2O + H+ + (2S,4S)-4-Hydroxy-2,3,4,5-tetrahydrodipicolinate  (cytosol)
   Genes: k141_66526_2254_1391

4. 2,3,4,5-Tetrahydrodipicolinate:NAD+ oxidoreductase, EC 1.17.1.8, 1.3.1.26
   H+ + NADH + (2S,4S)-4-Hydroxy-2,3,4,5-tetrahydrodipicolinate -> H2O + NAD + tetrahydrodipicolinate  (cytosol)
   Genes: k141_66526_1376_639

5. 2,3,4,5-Tetrahydrodipicolinate:NADP+ oxidoreductase, EC 1.17.1.8, 1.3.1.26
   H+ + NADPH + (2S,4S)-4-Hydroxy-2,3,4,5-tetrahydrodipicolinate -> H2O + NADP + tetrahydrodipicolinate  (cytosol)
   Genes: k141_66526_1376_639

6. LL-2,6-Diaminoheptanedioate 2-epimerase, EC 5.1.1.7
   LL-2,6-Diaminopimelate <-> meso-2,6-Diaminopimelate  (cytosol)
   Genes: k141_111255_1_717
   KEGG R02735; MetaNetX MNXR97143

7. meso-2,6-diaminoheptanedioate carboxy-lyase (L-lysine-forming), EC 4.1.1.20
   H+ + meso-2,6-Diaminopimelate -> CO2 + L-Lysine  (cytosol)
   KEGG R00451; MetaNetX MNXR97141

8. LL-2,6-diaminoheptanedioate:2-oxoglutarate aminotransferase, EC 2.6.1.83
   2-Oxoglutarate + LL-2,6-Diaminopimelate -> H2O + H+ + L-Glutamate + tetrahydrodipicolinate  (cytosol)
   Genes: k141_5091_1103_3
   KEGG R07613; MetaNetX MNXR97144